EMBL GEMs Methylobacterium nodulans ORS 2060: Purine and Pyrimidine Biosynthesis
Organism: Methylobacterium nodulans ORS 2060
20 reactions and 22 genes.
The model file names no subsystems; reactions are grouped by the subsystem or pathway that their identifiers have in BiGG, VMH, KEGG or MetaCyc, so a group may be only a fragment of its pathway.

reaction | equation | compartment | EC | gene rule | PMID
Adenylosuccinate synthase | L-Aspartate + GTP + IMP => N6-(1,2-Dicarboxyethyl)-AMP + GDP + 2 H+ + Phosphate | cytosol | 6.3.4.4 | WP_015933871.1 | -
Adenylsuccinate lyase | N6-(1,2-Dicarboxyethyl)-AMP <=> AMP + Fumarate | cytosol | 4.3.2.2 | WP_015933867.1 | -
Adenylosuccinate lyase | (S)-2-[5-Amino-1-(5-phospho-D-ribosyl)imidazole-4-carboxamido]succinate <=> 5-Amino-1-(5-Phospho-D-ribosyl)imidazole-4-carboxamide + Fumarate | cytosol | 4.3.2.2 | WP_015933867.1 | -
Phosphoribosylaminoimidazolecarboxamide formyltransferase | 10-Formyltetrahydrofolate + 5-Amino-1-(5-Phospho-D-ribosyl)imidazole-4-carboxamide <=> 5-Formamido-1-(5-phospho-D-ribosyl)imidazole-4-carboxamide + 5,6,7,8-Tetrahydrofolate | cytosol | 2.1.2.3 | WP_015931683.1 | -
IMP cyclohydrolase | H2O + IMP <=> 5-Formamido-1-(5-phospho-D-ribosyl)imidazole-4-carboxamide | cytosol | 3.5.4.10 | WP_015931683.1 | -
Phosphoribosylglycinamide formyltransferase | 10-Formyltetrahydrofolate + N1-(5-Phospho-D-ribosyl)glycinamide <=> N2-Formyl-N1-(5-phospho-D-ribosyl)glycinamide + H+ + 5,6,7,8-Tetrahydrofolate | cytosol | 2.1.2.2 | WP_015928443.1 or WP_015931996.1 | -
Phosphoribosylformylglycinamidine synthase | ATP + N2-Formyl-N1-(5-phospho-D-ribosyl)glycinamide + L-Glutamine + H2O => ADP + 2-(Formamido)-N1-(5-phospho-D-ribosyl)acetamidine + L-Glutamate + H+ + Phosphate | cytosol | 6.3.5.3 | WP_012634298.1 or WP_015928357.1 | -
Phosphoribosylaminoimidazole synthase | ATP + 2-(Formamido)-N1-(5-phospho-D-ribosyl)acetamidine => ADP + 5-amino-1-(5-phospho-D-ribosyl)imidazole + 2 H+ + Phosphate | cytosol | 6.3.3.1 | WP_015931995.1 | -
Aspartate carbamoyltransferase | L-Aspartate + Carbamoyl phosphate => N-Carbamoyl-L-aspartate + H+ + Phosphate | cytosol | 2.1.3.2 | WP_015929896.1 | -
Dihydroorotase | (S)-Dihydroorotate + H2O <=> N-Carbamoyl-L-aspartate + H+ | cytosol | 3.5.2.3 | WP_015927429.1 or WP_015929897.1 | -
CTP synthase (glutamine) | ATP + L-Glutamine + H2O + UTP => ADP + CTP + L-Glutamate + 2 H+ + Phosphate | cytosol | 6.3.4.2 | WP_015932015.1 | -
Dihydoorotic acid dehydrogenase  irreversible | (S)-Dihydroorotate + O2 => Hydrogen peroxide + Orotate | cytosol | 1.3.99.11 | - | -
Orotate phosphoribosyltransferase | Orotidine 5'-phosphate + Diphosphate <=> Orotate + 5-Phospho-alpha-D-ribose 1-diphosphate | cytosol | 2.4.2.10 | WP_012634324.1 | -
Glutamine phosphoribosyldiphosphate amidotransferase | L-Glutamine + H2O + 5-Phospho-alpha-D-ribose 1-diphosphate => L-Glutamate + Diphosphate + 5-Phospho-beta-D-ribosylamine | cytosol | 2.4.2.14 | WP_015931132.1 | -
Phosphoribosylglycinamide synthase | ATP + Glycine + 5-Phospho-beta-D-ribosylamine <=> ADP + N1-(5-Phospho-D-ribosyl)glycinamide + H+ + Phosphate | cytosol | 6.3.4.13 | WP_015931995.1 or WP_015932937.1 | -
IMP dehydrogenase | H2O + IMP + Nicotinamide adenine dinucleotide => H+ + Nicotinamide adenine dinucleotide - reduced + Xanthosine 5'-phosphate | cytosol | 1.1.1.205 | WP_015927986.1 or WP_015932156.1 | -
GMP synthase | ATP + Ammonium + Xanthosine 5'-phosphate => AMP + GMP + 2 H+ + Diphosphate | cytosol | 6.3.5.2 | WP_015927401.1 | -
GMP synthase | ATP + L-Glutamine + H2O + Xanthosine 5'-phosphate => AMP + L-Glutamate + GMP + 2 H+ + Diphosphate | cytosol | 6.3.5.2 | WP_015927401.1 or WP_015927991.1 | -
Orotidine-5'-phosphate decarboxylase | H+ + Orotidine 5'-phosphate => CO2 + UMP | cytosol | 4.1.1.23 | WP_015931308.1 | -
Phosphoribosylaminoimidazolesuccinocarboxamide synthase | 5-amino-1-(5-phospho-D-ribosyl)imidazole-4-carboxylate + L-Aspartate + ATP => (S)-2-[5-Amino-1-(5-phospho-D-ribosyl)imidazole-4-carboxamido]succinate + ADP + H+ + Phosphate | cytosol | 6.3.2.6 | WP_015928524.1 or WP_015930264.1 | -

Genes: WP_015933867.1, WP_015933871.1, WP_015931683.1, WP_015929896.1, WP_015932015.1, WP_015927429.1, WP_015929897.1, WP_015928443.1, WP_015931996.1, WP_015931132.1, WP_015927401.1, WP_015927991.1, WP_015927986.1, WP_015932156.1, WP_015931308.1, WP_012634324.1, WP_015931995.1, WP_015932937.1, WP_015928524.1, WP_015930264.1, WP_012634298.1, WP_015928357.1